Glycerophospholipid metabolism - Microbacterium aurantiacum
KEGG pathway mcw00564
Organism: Microbacterium aurantiacum (Prokaryotes > Bacteria > Actinomycetota > Microbacterium)
Genes are placed on KEGG's reference pathway by orthology. The organism may not use every step.
Only part of this genome's gene assignments is listed here.
Class: Metabolism > Lipid metabolism

[Reactions]
  Phosphatidate => CDP-diacylglycerol. CTP + Phosphatidate <=> Diphosphate + CDP-diacylglycerol (R01799, EC 2.7.7.41). Catalysed by phosphatidate cytidylyltransferase: A8L33_11305.
  1,2-Diacyl-sn-glycerol => Phosphatidate. ATP + 1,2-Diacyl-sn-glycerol <=> ADP + Phosphatidate (R02240, EC 2.7.1.107). Catalysed by diacylglycerol kinase (ATP): A8L33_01615, A8L33_06065.
  sn-Glycero-3-phosphocholine => sn-Glycerol 3-phosphate + Choline. sn-Glycero-3-phosphocholine + H2O <=> Choline + sn-Glycerol 3-phosphate (R01030, EC 3.1.4.46). Catalysed by glycerophosphoryl diester phosphodiesterase: A8L33_06745, A8L33_08285, A8L33_09810.
  sn-Glycerol 3-phosphate <=> Glycerone phosphate. sn-Glycerol 3-phosphate + NAD+ <=> Glycerone phosphate + NADH + H+ (R00842, EC 1.1.1.94). Catalysed by glycerol-3-phosphate dehydrogenase (NAD(P)+): A8L33_11505.
  1-Acyl-sn-glycerol 3-phosphate => Phosphatidate. Phosphatidate + CoA <=> 1-Acyl-sn-glycerol 3-phosphate + Acyl-CoA (R02241, EC 2.3.1.51). Catalysed by 1-acyl-sn-glycerol-3-phosphate acyltransferase: A8L33_08155, A8L33_09090.
  sn-Glycerol 3-phosphate <=> Glycerone phosphate. sn-Glycerol 3-phosphate + NADP+ <=> Glycerone phosphate + NADPH + H+ (R00844, EC 1.1.1.94). Catalysed by glycerol-3-phosphate dehydrogenase (NAD(P)+): A8L33_11505.
  sn-Glycerol 3-phosphate <=> Glycerone phosphate. sn-Glycerol 3-phosphate + FAD <=> Glycerone phosphate + FADH2 (R00848, EC 1.1.5.3). Catalysed by glycerol-3-phosphate dehydrogenase: A8L33_07130.
  sn-Glycero-3-phosphoethanolamine => Ethanolamine + sn-Glycerol 3-phosphate. sn-Glycero-3-phosphoethanolamine + H2O <=> Ethanolamine + sn-Glycerol 3-phosphate (R01470, EC 3.1.4.46). Catalysed by glycerophosphoryl diester phosphodiesterase: A8L33_06745, A8L33_08285, A8L33_09810.
  CDP-diacylglycerol => Phosphatidylglycerophosphate. CDP-diacylglycerol + sn-Glycerol 3-phosphate <=> CMP + Phosphatidylglycerophosphate (R01801, EC 2.7.8.5). Catalysed by CDP-diacylglycerol---glycerol-3-phosphate 3-phosphatidyltransferase: A8L33_08505.
  Phosphatidylglycerol => Cardiolipin. 2 Phosphatidylglycerol <=> Cardiolipin + Glycerol (R07390, EC 2.7.8.-). Catalysed by cardiolipin synthase A/B: A8L33_04900.
